# Lysosome - Pandoraea vervacti
KEGG pathway pve04142
Organism: Pandoraea vervacti (Prokaryotes > Bacteria > Betaproteobacteria > Pandoraea)
Derived from the reference map by orthology, which does not show that the pathway is active here.
Class: Cellular Processes > Transport and catabolism

Lysosomes are membrane-delimited organelles in animal cells serving as the cell's main digestive compartment to which all sorts of macromolecules are delivered for degradation. They contain more than 40 hydrolases in an acidic environment (pH of about 5). After synthesis in the ER, lysosomal enzymes are decorated with mannose-6-phosphate residues, which are recognized by mannose-6-phosphate receptors in the trans-Golgi network. They are packaged into clathrin-coated vesicles and are transported to late endosomes. Substances for digestion are acquired by the lysosomes via a series of processes including endocytosis, phagocytosis, and autophagy.

## Genes
- UC34_12120: sulfatase [K13444; EC 1.8.3.7]
- UC34_14805: hypothetical protein [K24915]
